Galactose metabolism in Paraglaciecola arctica BSs20135
Subsystem of EMBL GEMs Paraglaciecola arctica BSs20135, a genome-scale metabolic model of Paraglaciecola arctica BSs20135. It holds 3 reactions and 2 genes.
The model file names no subsystems; reactions are grouped by the subsystem or pathway that their identifiers have in BiGG, VMH, KEGG or MetaCyc, so a group may be only a fragment of its pathway.

1. Raffinose galactohydrolase, EC 3.2.1.22
   H2O + Raffinose => D-Galactose + Sucrose  (cytosol)
   Genes: WP_007623936.1

2. Beta-glucuronidase (tryptophanyl)
   H2O + Tryptophanyl-beta-D-glucuronide => D-Glucuronate + H+ + L-Tryptophan  (cytosol)
   Genes: WP_007625938.1

3. Glucuronosyltransferase (tryptophanyl)
   L-Tryptophan + UDP-D-glucuronate <=> UDP + Tryptophanyl-beta-D-glucuronide  (cytosol)